A KEGG organism pathway
Organism: Ensifer sp. PDNC004 (Prokaryotes > Bacteria > Alphaproteobacteria > Ensifer)
Derived from the reference map by orthology, which does not show that the pathway is active here.

[Genes]
* JVX98_08785: D-alanine--D-alanine ligase [K01921; EC 6.3.2.4]
* JVX98_10310: D-alanine--D-alanine ligase [K01921; EC 6.3.2.4]
* alr (JVX98_00795): alanine racemase [K01775; EC 5.1.1.1]
* alr (JVX98_16330): alanine racemase [K01775; EC 5.1.1.1]
* JVX98_08735: UDP-N-acetylmuramoylalanyl-D-glutamyl-2,6-diaminopimelate--D-alanyl-D-alanine ligase [K01929; EC 6.3.2.10]
* JVX98_08740: phospho-N-acetylmuramoyl-pentapeptide-transferase [K01000; EC 2.7.8.13]
* murG (JVX98_08755): undecaprenyldiphospho-muramoylpentapeptide beta-N-acetylglucosaminyltransferase [K02563; EC 2.4.1.227]

Name of this pathway: Vancomycin resistance - Ensifer sp. PDNC004
KEGG pathway enp01502
Class: Human Diseases > Drug resistance: antimicrobial
